MapMan bin: DNA damage response > homologous recombination repair (HR) > Smc5-Smc6 complex > NSE5-NSE6 subcomplex > component NSE6/SNI1
Species: Musa acuminata
Database: MapMan bin assignment (PLAZA 5.0)
Identifier: 14.3.6.3.2
Parent bin: DNA damage response > homologous recombination repair (HR) > Smc5-Smc6 complex > NSE5-NSE6 subcomplex

Genes assigned to this bin (1):
- Ma10_g26050
